Isopentenyl diphosphate biosynthesis via DXP pathway in Actinokineospora auranticolor

Class: Isoprenoid biosynthesis. Proteins placed by automatic annotation (unreviewed entries).

Sub-pathway: isopentenyl diphosphate from 1-deoxy-D-xylulose 5-phosphate
Step 1 of 6: 1-deoxy-D-xylulose-5-phosphate reductoisomerase (EC 1.1.1.267). Genes: dxr (CLV40_12385, A0A2S6GFI8)
  2-C-methyl-D-erythritol 4-phosphate + NADP(+) = 1-deoxy-D-xylulose 5-phosphate + NADPH + H(+) [RHEA:13717]
Step 2 of 6: 2-C-methyl-D-erythritol 4-phosphate cytidylyltransferase (EC 2.7.7.60). Genes: ispD (CLV40_102556, A0A2S6GZK3)
  2-C-methyl-D-erythritol 4-phosphate + CTP + H(+) = 4-CDP-2-C-methyl-D-erythritol + diphosphate [RHEA:13429]
Step 3 of 6: 4-(cytidine 5'-diphospho)-2-C-methyl-D-erythritol kinase (EC 2.7.1.148). Genes: ispE (CLV40_102259, A0A2S6GYU8)
  4-CDP-2-C-methyl-D-erythritol + ATP = 4-CDP-2-C-methyl-D-erythritol 2-phosphate + ADP + H(+) [RHEA:18437]
Step 4 of 6: 2-C-methyl-D-erythritol 2,4-cyclodiphosphate synthase (EC 4.6.1.12). Genes: ispF (CLV40_102557, A0A2S6GZH0)
  4-CDP-2-C-methyl-D-erythritol 2-phosphate = 2-C-methyl-D-erythritol 2,4-cyclic diphosphate + CMP [RHEA:23864]
Step 5 of 6: (E)-4-hydroxy-3-methylbut-2-enyl-diphosphate synthase (flavodoxin) (EC 1.17.7.3). Genes: ispG (CLV40_12383, A0A2S6GFG8)
  (2E)-4-hydroxy-3-methylbut-2-enyl diphosphate + oxidized [flavodoxin] + H2O + 2 H(+) = 2-C-methyl-D-erythritol 2,4-cyclic diphosphate + reduced [flavodoxin] [RHEA:43604]
Step 6 of 6: 4-hydroxy-3-methylbut-2-enyl diphosphate reductase (EC 1.17.7.4). Genes: ispH (CLV40_12269, A0A2S6GFS5), ispH (CLV40_102130, A0A2S6GYB6)
  dimethylallyl diphosphate + 2 oxidized [2Fe-2S]-[ferredoxin] + H2O = (2E)-4-hydroxy-3-methylbut-2-enyl diphosphate + 2 reduced [2Fe-2S]-[ferredoxin] + 2 H(+) [RHEA:24825]
  isopentenyl diphosphate + 2 oxidized [2Fe-2S]-[ferredoxin] + H2O = (2E)-4-hydroxy-3-methylbut-2-enyl diphosphate + 2 reduced [2Fe-2S]-[ferredoxin] + 2 H(+) [RHEA:24488]
